Protein homeostasis > ubiquitin-proteasome system > ubiquitin-fold protein conjugation > Cullin-based ubiquitylation complexes > SKP1-CUL1-FBX (SCF) E3 ubiquitin ligase complexes
Punica granatum, MapMan bin assignment (PLAZA 5.0)

Identifier: 19.2.2.8.1
Parent bin: Protein homeostasis > ubiquitin-proteasome system > ubiquitin-fold protein conjugation > Cullin-based ubiquitylation complexes
Child terms with annotated genes: Protein homeostasis > ubiquitin-proteasome system > ubiquitin-fold protein conjugation > Cullin-based ubiquitylation complexes > SKP1-CUL1-FBX (SCF) E3 ubiquitin ligase complexes > scaffold component CUL1/CUL2 (2); Protein homeostasis > ubiquitin-proteasome system > ubiquitin-fold protein conjugation > Cullin-based ubiquitylation complexes > SKP1-CUL1-FBX (SCF) E3 ubiquitin ligase complexes > target protein binding component SKP1/ASK1 (14); Protein homeostasis > ubiquitin-proteasome system > ubiquitin-fold protein conjugation > Cullin-based ubiquitylation complexes > SKP1-CUL1-FBX (SCF) E3 ubiquitin ligase complexes > UBQ-E2-recruiting component RBX1 (1); Protein homeostasis > ubiquitin-proteasome system > ubiquitin-fold protein conjugation > Cullin-based ubiquitylation complexes > SKP1-CUL1-FBX (SCF) E3 ubiquitin ligase complexes > F-BOX substrate adaptor activities (64); Protein homeostasis > ubiquitin-proteasome system > ubiquitin-fold protein conjugation > Cullin-based ubiquitylation complexes > SKP1-CUL1-FBX (SCF) E3 ubiquitin ligase complexes > adaptor protein exchange factor (CAND1) (1)

Protein homeostasis > ubiquitin-proteasome system > ubiquitin-fold protein conjugation > Cullin-based ubiquitylation complexes > SKP1-CUL1-FBX (SCF) E3 ubiquitin ligase complexes > scaffold component CUL1/CUL2 (2):
PGR031G1855, PGR004G2830

Protein homeostasis > ubiquitin-proteasome system > ubiquitin-fold protein conjugation > Cullin-based ubiquitylation complexes > SKP1-CUL1-FBX (SCF) E3 ubiquitin ligase complexes > target protein binding component SKP1/ASK1 (14):
PGR004G1542 PGR004G2517 PGR031G1103 PGR042G1978 PGR042G3498 PGR044G0380 PGR083G2463 PGR119G0078 PGR119G1075 PGR119G1208 PGR119G1756 PGR142G3012 PGR142G3134 PGR142G3292

Protein homeostasis > ubiquitin-proteasome system > ubiquitin-fold protein conjugation > Cullin-based ubiquitylation complexes > SKP1-CUL1-FBX (SCF) E3 ubiquitin ligase complexes > UBQ-E2-recruiting component RBX1 (1):
PGR142G3611

Protein homeostasis > ubiquitin-proteasome system > ubiquitin-fold protein conjugation > Cullin-based ubiquitylation complexes > SKP1-CUL1-FBX (SCF) E3 ubiquitin ligase complexes > F-BOX substrate adaptor activities (64):
- PGR004G0027
- PGR004G0173
- PGR004G0231
- PGR004G1403
- PGR004G1747
- PGR004G1793
- PGR004G1883
- PGR004G1919
- PGR004G2079
- PGR004G2543
- PGR031G0299
- PGR031G0318
- PGR031G0703
- PGR031G1488
- PGR031G1663
- PGR031G2441
- PGR031G3449
- PGR031G3482
- PGR031G3684
- PGR031G3892
- PGR031G3905
- PGR042G0166
- PGR042G0198
- PGR042G0461
- PGR042G0935
- PGR042G1480
- PGR042G1914
- PGR042G2047
- PGR042G2198
- PGR042G2235
- PGR044G0217
- PGR044G0892
- PGR044G1646
- PGR083G0217
- PGR083G0249
- PGR083G0510
- PGR083G0885
- PGR083G1582
- PGR083G1730
- PGR083G1858
- PGR083G2034
- PGR083G2787
- PGR102G0223
- PGR102G1053
- PGR102G1148
- PGR102G1201
- PGR102G1638
- PGR102G1733
- PGR102G1754
- PGR102G1861
- PGR102G1862
- PGR119G0593
- PGR119G0755
- PGR119G1275
- PGR119G2044
- PGR119G2181
- PGR142G0099
- PGR142G0506
- PGR142G0751
- PGR142G2310
- PGR142G2418
- PGR142G2767
- PGR142G3303
- PGR142G3937

Protein homeostasis > ubiquitin-proteasome system > ubiquitin-fold protein conjugation > Cullin-based ubiquitylation complexes > SKP1-CUL1-FBX (SCF) E3 ubiquitin ligase complexes > adaptor protein exchange factor (CAND1) (1):
PGR042G3714
